CTP biosynthesis via salvage pathway in Solibacillus silvestris StLB046

Class: Pyrimidine metabolism. Proteins placed by automatic annotation (unreviewed entries).

Sub-pathway: CTP from cytidine
Step 1 of 3: uridine/cytidine kinase (EC 2.7.1.48). Genes: udk (SSIL_1513, F2F3I8)
  cytidine + ATP = CMP + ADP + H(+) [RHEA:24674]
  uridine + ATP = UMP + ADP + H(+) [RHEA:16825]
